Glutathione biosynthesis in Gynuella sunshinyii YC6258

Class: Sulfur metabolism. Proteins placed by automatic annotation (unreviewed entries).

Sub-pathway: glutathione from L-cysteine and L-glutamate
Step 1 of 2: glutamate--cysteine ligase (EC 6.3.2.2). Genes: gshA (YC6258_05717, A0A0C5VET3)
  L-cysteine + L-glutamate + ATP = gamma-L-glutamyl-L-cysteine + ADP + phosphate + H(+) [RHEA:13285]
Step 2 of 2: glutathione synthase (EC 6.3.2.3). Genes: gshB (YC6258_01424, A0A0C5VFU9)
  gamma-L-glutamyl-L-cysteine + glycine + ATP = glutathione + ADP + phosphate + H(+) [RHEA:13557]
